Purine salvage in Sporosarcina psychrophila DSM 6497

Genome GCF_001590685.1 (Bacilli); 4 of 5 orthologous groups present.

- DeoD, Purine-nucleoside phosphorylase (COG0813; EC 2.4.2.1): AZE41_RS12195 (WP_067213956.1, 234 aa)
  (1) a purine D-ribonucleoside + phosphate = a purine nucleobase + alpha-D-ribose 1-phosphate. (2) a purine 2'-deoxy-D-ribonucleoside + phosphate = a purine nucleobase + 2-deoxy-alpha-D-ribose 1-phosphate
- XapA, Purine nucleoside phosphorylase (COG0005; EC 2.4.2.1): AZE41_RS21240 (WP_067213671.1, 272 aa)
  (1) a purine D-ribonucleoside + phosphate = a purine nucleobase + alpha-D-ribose 1-phosphate. (2) a purine 2'-deoxy-D-ribonucleoside + phosphate = a purine nucleobase + 2-deoxy-alpha-D-ribose 1-phosphate
- Apt, Adenine/guanine phosphoribosyltransferases (COG0503; EC 2.4.2.7): AZE41_RS08855 (WP_067208211.1, 170 aa), AZE41_RS13855 (WP_067213979.1, 195 aa), AZE41_RS21755 (WP_067213749.1, 275 aa)
  AMP + diphosphate = 5-phospho-alpha-D-ribose 1-diphosphate + adenine
- HptA, Hypoxanthine-guanine phosphoribosyltransferase (COG0634; EC 2.4.2.8): AZE41_RS21610 (WP_067213722.1, 180 aa)
  IMP + diphosphate = hypoxanthine + 5-phospho-alpha-D-ribose 1-diphosphate
Not found in this genome: Hpt1 (COG2236)
